Organism: Leishmania infantum. Proteins placed by automatic annotation (unreviewed entries).

Other members. Genes: LINJ_21_0500 (A4HZ43)

Pathway: fatty acid metabolism (lipid metabolism) in Leishmania infantum.
